Organism: Cryptobacterium curtum DSM 15641. Proteins placed by automatic annotation (unreviewed entries).

Sub-pathway: L-threonine from L-aspartate
Step 1 of 5: aspartate kinase (EC 2.7.2.4). Genes: Ccur_04060 (C7MMI9)
  L-aspartate + ATP = 4-phospho-L-aspartate + ADP [RHEA:23776]
Step 2 of 5: aspartate-semialdehyde dehydrogenase (EC 1.2.1.11). Genes: asd (Ccur_04100, C7MMJ3)
  L-aspartate 4-semialdehyde + phosphate + NADP(+) = 4-phospho-L-aspartate + NADPH + H(+) [RHEA:24284]
Step 3 of 5: homoserine dehydrogenase (EC 1.1.1.3). Genes: Ccur_01680 (C7MLU3)
  L-homoserine + NAD(+) = L-aspartate 4-semialdehyde + NADH + H(+) [RHEA:15757]
  L-homoserine + NADP(+) = L-aspartate 4-semialdehyde + NADPH + H(+) [RHEA:15761]

Pathway: L-threonine biosynthesis (amino-acid biosynthesis) in Cryptobacterium curtum DSM 15641.
